Coenzyme F420 biosynthesis in Streptomyces collinus Tu 365

Class: Cofactor biosynthesis. Proteins placed by automatic annotation (unreviewed entries).

Member: 2-phospho-L-lactate transferase (EC 2.7.8.28). Genes: fbiA (B446_15765, S5UVX8)
  enolpyruvoyl-2-diphospho-5'-guanosine + 7,8-didemethyl-8-hydroxy-5-deazariboflavin = dehydro coenzyme F420-0 + GMP + H(+) [RHEA:27510]
Member: phosphoenolpyruvate guanylyltransferase (EC 2.7.7.105). Genes: fbiD (B446_26095, S5VN65)
  phosphoenolpyruvate + GTP + H(+) = enolpyruvoyl-2-diphospho-5'-guanosine + diphosphate [RHEA:30519]
Member: coenzyme F420-0:L-glutamate ligase (EC 6.3.2.31); coenzyme F420-1:gamma-L-glutamate ligase (EC 6.3.2.34); dehydro coenzyme F420 reductase (EC 1.3.8.17). Genes: fbiB (B446_15770, S5VHH9)
  oxidized coenzyme F420-0 + GTP + L-glutamate = oxidized coenzyme F420-1 + GDP + phosphate + H(+) [RHEA:30555]
  oxidized coenzyme F420-1 + GTP + L-glutamate = oxidized coenzyme F420-2 + GDP + phosphate + H(+) [RHEA:30523]
  oxidized coenzyme F420-0 + FMN + H(+) = dehydro coenzyme F420-0 + FMNH2 [RHEA:60360]
